RNA polymerase in Sutterella megalosphaeroides 6FBBBH3

Genome GCF_003609995.1 (Betaproteobacteria); 6 of 16 orthologous groups present.

- RpoA, DNA-directed RNA polymerase, alpha subunit/40 kD subunit (COG0202): S6FBBBH3_RS01625 (WP_120176114.1, 332 aa)
- RpoB, DNA-directed RNA polymerase, beta subunit/140 kD subunit (COG0085): S6FBBBH3_RS01465 (WP_120176073.1, 1386 aa)
- RpoC, DNA-directed RNA polymerase, beta' subunit/160 kD subunit (COG0086): S6FBBBH3_RS01470 (WP_120176075.1, 1472 aa)
- RpoD, DNA-directed RNA polymerase, sigma subunit (sigma70/sigma32) (COG0568): S6FBBBH3_RS00595 (WP_120175884.1, 353 aa), S6FBBBH3_RS03180 (WP_170143800.1, 966 aa), S6FBBBH3_RS03185 (WP_120177803.1, 643 aa)
- RpoN, DNA-directed RNA polymerase specialized sigma subunit, sigma54 homolog (COG1508): S6FBBBH3_RS00485 (WP_120175864.1, 471 aa)
- RpoZ, DNA-directed RNA polymerase, subunit K/omega (COG1758): S6FBBBH3_RS02750 (WP_120176315.1, 66 aa)
Not found in this genome: RpoE (COG1595), RpoE (COG3343), RpoEps (COG5503), RpoF (COG1460), FliA (COG1191), RPB5 (COG2012), RPB7 (COG1095), RPB9 (COG1594), RPB11 (COG1761), RPC10 (COG1996)
